One subsystem of 1851429.3 (emmamglass/ProbioticsAndWomensHealth), a genome-scale metabolic model of Christensenella intestinihominis: 8 reactions and 13 genes.
The model file names no subsystems; reactions are grouped by the subsystem or pathway that their identifiers have in BiGG, VMH, KEGG or MetaCyc, so a group may be only a fragment of its pathway.
The model names genes by KEGG entries, such as cmiu:B1H56_00755. These are probably homologs, not this organism's own genes.

1. Lactoyl-Coa:Propanoate Coa-Transferase, EC 2.8.3.-, 2.8.3.1
   Lactoyl-CoA + Propionate <=> L-Lactate + Propionyl-CoA  (cytosol)
   Genes: cmiu:B1H56_00755

2. 2-Oxobutanoate formate lyase, EC 2.3.1.-, 2.3.1.54
   2-Oxobutyrate + CoA <=> Formate + Propionyl-CoA  (cytosol)
   Genes: cazo:G3A45_10220 or cpas:Clopa_4736 or cno:NT01CX_0385 or cbut:ATN24_18670

3. PTAALT-RXN, EC 2.3.1.-, 2.3.1.222, 2.3.1.8
   Phosphate + Propionyl-CoA <=> CoA + Propionyl phosphate  (cytosol)
   Genes: rtg:NCTC13098_06494 or cmiu:B1H56_03345

4. ATP:propanoate phosphotransferase, EC 2.7.2.1, 2.7.2.15
   ATP + Propionate <=> Propionyl phosphate + ADP  (cytosol)
   Genes: cmiu:B1H56_03350

5. Propionyladenylate:Coa Propionyltransferase, EC 6.2.1.1, 6.2.1.17
   CoA + Propionyladenylate <=> AMP + H+ + Propionyl-CoA  (cytosol)
   Genes: cmiu:B1H56_13645 or rch:RUM_09930 or cmiu:B1H56_04770

6. ATP:propanoate adenyltransferase, EC 6.2.1.1, 6.2.1.17
   ATP + Propionate => Propionyladenylate + PPi  (cytosol)
   Genes: cmiu:B1H56_13645 or rch:RUM_09930 or cmiu:B1H56_04770

7. Propane-1,2-diol:NAD+ oxidoreductase, EC 1.1.1.77
   1,2-Propanediol + NAD <=> NADH + H+ + L-Lactaldehyde  (cytosol)
   Genes: cmiu:B1H56_07465

8. 2-Hydroxybutyrate:NAD+ oxidoreductase, EC 1.1.1.27
   2-Hydroxybutyrate + NAD <=> NADH + H+ + 2-Oxobutyrate  (cytosol)
   Genes: cmiu:B1H56_01465

Genes: cmiu:B1H56_00755, cmiu:B1H56_03350, cazo:G3A45_10220, cpas:Clopa_4736, cno:NT01CX_0385, cbut:ATN24_18670, rtg:NCTC13098_06494, cmiu:B1H56_03345, cmiu:B1H56_13645, rch:RUM_09930, cmiu:B1H56_04770, cmiu:B1H56_07465, cmiu:B1H56_01465

Subsystem: Propanoate metabolism